Pathway: O-Antigen repeat unit biosynthesis - Oerskovia sp. KBS0722
KEGG pathway oek00542
Organism: Oerskovia sp. KBS0722 (Prokaryotes > Bacteria > Actinomycetota > Oerskovia)
Genes are placed on KEGG's reference pathway by orthology. The organism may not use every step.
Class: Metabolism > Glycan biosynthesis and metabolism

O-antigen is a repetitive glycan polymer synthesized as the most variable part in the lipopolysaccharide (LPS) biosynthesis (map00541). Structural diversity of O-antigen repeat units results from genetic diversity as summarized here for completely sequenced Escherichia coli genomes, many of which are for pathogenic strains.

Genes:
- FFI11_017665: undecaprenyl/decaprenyl-phosphate alpha-N-acetylglucosaminyl 1-phosphate transferase [K02851; EC 2.7.8.33, 2.7.8.35]
